Galactose metabolism in Salegentibacter salinarum

Class: Carbohydrate metabolism. Proteins placed by automatic annotation (unreviewed entries).

Member: UDP-glucose--hexose-1-phosphate uridylyltransferase (EC 2.7.7.12). Genes: APR41_08880 (A0A2N0TPB3)
  alpha-D-galactose 1-phosphate + UDP-alpha-D-glucose = alpha-D-glucose 1-phosphate + UDP-alpha-D-galactose [RHEA:13989]
Member: UDP-glucose 4-epimerase (EC 5.1.3.2). Genes: APR41_09785 (A0A2N0TMW1)
  UDP-alpha-D-glucose = UDP-alpha-D-galactose [RHEA:22168]
